Organism: Larkinella insperata LMG22510, genome GCF_026248825.1 (Bacteroidota); 2 of 17 orthologous groups of one pathway present.

- Ycf3, Photosystem I assembly protein Ycf3, contains TPR repeats (COG5713): OQ371_RS06035 (WP_265992884.1, 636 aa)
- Ycf37, Photosystem I assembly protein Ycf37, contains TPR repeats (COG5714): OQ371_RS14370 (WP_265988714.1, 593 aa)
Not found in this genome: PsaA (COG5701), PsaB (COG5702), PsaC (COG5703), PsaD (COG5704), PsaE (COG5705), PsaF (COG5706), PsaI (COG5707), PsaJ (COG5708), PsaK (COG5709), PsaL (COG5710), PsaM (COG5711), Ycf4 (COG5712), Ycf33 (COG5715), LHCA5 (COG5743), PsaX (COG5745)

Pathway or system: Photosystem I.
